Various types of N-glycan biosynthesis - Salvia miltiorrhiza (redroot sage)
KEGG pathway smil00513
Organism: Salvia miltiorrhiza (redroot sage) (Eukaryotes > Plants > Eudicots > Mint family)
The steps and any description are KEGG's general ones. This genome's genes are matched to them by orthology.
Only part of this genome's gene assignments is listed here.
Class: Metabolism > Glycan biosynthesis and metabolism

Reactions
- (Glc)3 (GlcNAc)2 (Man)9 (PP-Dol)1 + Protein asparagine => Dolichyl diphosphate + (Glc)3 (GlcNAc)2 (Man)9 (Asn)1. Protein asparagine + G00008 <=> Dolichyl diphosphate + G00009 (R05976, EC 2.4.99.18). Catalysed by dolichyl-diphosphooligosaccharide---protein glycosyltransferase: 130987900, 131021506, 131026504; dolichyl-diphosphooligosaccharide---protein glycosyltransferase subunit 1 (ribophorin I): 131001984, 131011018; dolichyl-diphosphooligosaccharide---protein glycosyltransferase subunit 2 (ribophorin II): 131014238; dolichyl-diphosphooligosaccharide---protein glycosyltransferase subunit DAD1/OST2: 130988737; dolichyl-diphosphooligosaccharide---protein glycosyltransferase subunit DDOST/WBP1: 131005383, 131023921; dolichyl-diphosphooligosaccharide---protein glycosyltransferase subunit MAGT1/TUSC3: 130985760, 131012947; oligosaccharyltransferase complex subunit OSTC: 130997540; transmembrane protein 258: 131006645, 131020164; dolichyl-diphosphooligosaccharide--protein glycosyltransferase subunit KCP2: 130992686.
- (GlcNAc)2 (Man)8 (Asn)1 => (GlcNAc)2 (Man)5 (Asn)1. G10694 + 3 H2O <=> G00012 + 3 D-Mannose (R12479, EC 3.2.1.113). Catalysed by mannosyl-oligosaccharide alpha-1,2-mannosidase: 130989777.
- (GlcNAc)2 (Man)5 (Asn)1 => (GlcNAc)3 (Man)5 (Asn)1. UDP-N-acetyl-D-glucosamine + G00012 <=> UDP + G00013 (R05983, EC 2.4.1.101). Catalysed by alpha-1,3-mannosyl-glycoprotein beta-1,2-N-acetylglucosaminyltransferase: 130989179.
- (GlcNAc)3 (Man)5 (Asn)1 => (GlcNAc)3 (Man)3 (Asn)1. G00013 + 2 H2O <=> G00014 + 2 alpha-D-Mannose (R05984, EC 3.2.1.114). Catalysed by alpha-mannosidase II: 130989517.
- (GlcNAc)3 (Man)3 (Asn)1 => (GlcNAc)4 (Man)3 (Asn)1. UDP-N-acetyl-D-glucosamine + G00014 <=> UDP + G00015 (R05985, EC 2.4.1.143). Catalysed by alpha-1,6-mannosyl-glycoprotein beta-1,2-N-acetylglucosaminyltransferase: 130990134.
- (GlcNAc)4 (Man)3 (Asn)1 => (GlcNAc)4 (Man)3 (Xyl)1 (Asn)1. UDP-D-xylose + G00015 <=> UDP + G00179 (R06016, EC 2.4.2.38). Catalysed by glycoprotein 2-beta-D-xylosyltransferase: 131011509.
- (GlcNAc)4 (Man)3 (Xyl)1 (Asn)1 => (GlcNAc)4 (LFuc)1 (Man)3 (Xyl)1 (Asn)1. GDP-L-fucose + G00179 <=> GDP + G13056 (R09318, EC 2.4.1.214). Catalysed by glycoprotein 3-alpha-L-fucosyltransferase: 131004756.
- (GlcNAc)3 (LFuc)1 (Man)3 (Asn)1 => (GlcNAc)3 (LFuc)2 (Man)3. GDP-L-fucose + G10770 <=> GDP + G05477 (R11318, EC 2.4.1.214). Catalysed by glycoprotein 3-alpha-L-fucosyltransferase: 131004756.
- UDP-N-acetyl-D-glucosamine + N-Acetyl-D-glucosaminyldiphosphodolichol <=> UDP + N,N'-Chitobiosyldiphosphodolichol (R05970, EC 2.4.1.141). Catalysed by beta-1,4-N-acetylglucosaminyltransferase: 130985326.
- GDP-D-mannose + N,N'-Chitobiosyldiphosphodolichol <=> GDP + G00003 (R05972, EC 2.4.1.142). Catalysed by beta-1,4-mannosyltransferase: 131004440.
- GDP-D-mannose + G00003 <=> GDP + G00004 (R05973, EC 2.4.1.132). Catalysed by alpha-1,3/alpha-1,6-mannosyltransferase: 131012082.
- G00005 + GDP-D-mannose <=> G10526 + GDP (R06127, EC 2.4.1.131). Catalysed by alpha-1,2-mannosyltransferase: 131005729.
- G10526 + GDP-D-mannose <=> G00006 + GDP (R06128, EC 2.4.1.131). Catalysed by alpha-1,2-mannosyltransferase: 131005729.
- GDP-D-mannose + G00004 <=> GDP + G00005 (R06238, EC 2.4.1.257). Catalysed by alpha-1,3/alpha-1,6-mannosyltransferase: 131012082.
- Dolichyl phosphate D-mannose + G00006 <=> Dolichyl phosphate + G10595 (R06258, EC 2.4.1.258). Catalysed by alpha-1,3-mannosyltransferase: 131000456.
- Dolichyl phosphate D-mannose + G10596 <=> Dolichyl phosphate + G10597 (R06260, EC 2.4.1.260). Catalysed by alpha-1,6-mannosyltransferase: 131022098.
- Dolichyl phosphate D-mannose + G10597 <=> Dolichyl phosphate + G00007 (R06261, EC 2.4.1.261). Catalysed by alpha-1,2-mannosyltransferase: 131012071.

Interactions and regulation (reference wiring, genes placed by orthology)
- Key: -> activation, -| inhibition, => induced expression, =| repressed expression, --- binding, -+- dissociation, ..> indirect effect, -/- lost interaction, ... state change.
- 130989777 [MAN1A_C] is linked to 130989179 [MGAT1] (relation type not given)
- 130989179 [MGAT1] is linked to 130989517 [MAN2] (relation type not given)
- 130989517 [MAN2] is linked to 130990134 [MGAT2] (relation type not given)
- 130990134 [MGAT2] is linked to 131011509 [XYLT] (relation type not given)
- 131011509 [XYLT] is linked to 131004756 [glycoprotein 3-alpha-L-fucosyltransferase] (relation type not given)
- 131004756 [glycoprotein 3-alpha-L-fucosyltransferase] is linked to 130995792 [GALT1] and 131015915 [HEXA_B]/131015928 [HEXA_B]/131022174 [HEXA_B] (relation type not given)
- 130995792 [GALT1] is linked to 131020489 [FUT13] (relation type not given)
- 131020489 [FUT13] is linked to 131015915 [HEXA_B]/131015928 [HEXA_B]/131022174 [HEXA_B] (relation type not given)

Other genes on the map
- 131015915: beta-hexosaminidase 2-like [K12373; EC 3.2.1.52]
- 131015928: beta-hexosaminidase 2-like [K12373; EC 3.2.1.52]
- 131022174: beta-hexosaminidase 2-like [K12373; EC 3.2.1.52]
- 131020489: alpha-1,4-fucosyltransferase [K14412; EC 2.4.1.65]
- 130995792: beta-1,3-galactosyltransferase [K14413; EC 2.4.1.-]

Modules complete in this genome
- N-glycosylation by oligosaccharyltransferase (M00072)
